One subsystem of AGORA2 Lachnospiraceae nov ERR2221212, a genome-scale metabolic model of Lachnospiraceae nov ERR2221212, version 2.01: 6 reactions and 5 genes.
Reactions are grouped by the subsystem they have in other AGORA2 strains.

1. L-ascorbate 6-phosphate lactonase, EC 3.1.1.-
   L-ascorbate-6-phosphate + H2O => 3-keto-L-gulonate-6-phosphate + H+  (cytoplasm)
   Genes: ERR2221212.contigs.RAST.CDS.4577
   MetaNetX MNXR68413

2. galactarate dehydratase, EC 4.2.1.42
   D-Galactarate => 5-Dehydro-4-deoxy-D-glucarate + H2O  (cytoplasm)
   Genes: ERR2221212.contigs.RAST.CDS.7062
   MetaNetX MNXR2498

3. 5-dehydro-4-deoxyglucarate aldolase, EC 4.1.2.20
   5-Dehydro-4-deoxy-D-glucarate => 2-Hydroxy-3-oxopropanoate + Pyruvate  (cytoplasm)
   Genes: ERR2221212.contigs.RAST.CDS.716
   MetaNetX MNXR2674

4. 2-dehydro-3-deoxyglucarate aldolase (EC 4.1.2.20)
   2-Hydroxy-3-oxopropanoate + Pyruvate <=> 2-Dehydro-3-deoxy-D-glucarate  (cytoplasm)
   Genes: ERR2221212.contigs.RAST.CDS.716
   MetaNetX MNXR6097

5. glucarate dehydratase, EC 4.2.1.40
   D-glucarate(2-) => 5-Dehydro-4-deoxy-D-glucarate + H2O  (cytoplasm)
   Genes: ERR2221212.contigs.RAST.CDS.7057 or ERR2221212.contigs.RAST.CDS.7064
   MetaNetX MNXR2675

6. D-glucarate hydro-lyase, EC 4.2.1.40
   D-glucarate(2-) => 2-Dehydro-3-deoxy-D-glucarate + H2O  (cytoplasm)
   Genes: ERR2221212.contigs.RAST.CDS.7057 or ERR2221212.contigs.RAST.CDS.7064
   MetaNetX MNXR17798

Subsystem: Ascorbate and aldarate metabolism